Coenzyme A biosynthesis in Longilinea arvoryzae

Class: Cofactor biosynthesis. Proteins placed by automatic annotation (unreviewed entries).

Sub-pathway: CoA from (R)-pantothenate
Step 1 of 5: pantothenate kinase (EC 2.7.1.33). Genes: coaX (LARV_01907, A0A0S7B9W4)
  (R)-pantothenate + ATP = (R)-4'-phosphopantothenate + ADP + H(+) [RHEA:16373]
Step 3 of 5: phosphopantothenoylcysteine decarboxylase (EC 4.1.1.36); phosphopantothenate--cysteine ligase (CTP) (EC 6.3.2.5). Genes: coaBC (LARV_01908, A0A0S7B9H7)
  N-[(R)-4-phosphopantothenoyl]-L-cysteine + H(+) = (R)-4'-phosphopantetheine + CO2 [RHEA:16793]
  (R)-4'-phosphopantothenate + L-cysteine + CTP = N-[(R)-4-phosphopantothenoyl]-L-cysteine + CMP + diphosphate + H(+) [RHEA:19397]
Step 4 of 5: pantetheine-phosphate adenylyltransferase (EC 2.7.7.3). Genes: coaD (LARV_02368, A0A0S7BJ32)
  (R)-4'-phosphopantetheine + ATP + H(+) = 3'-dephospho-CoA + diphosphate [RHEA:19801]
Step 5 of 5: dephospho-CoA kinase (EC 2.7.1.24). Genes: coaE (LARV_03380, A0A0S7BK98)
  3'-dephospho-CoA + ATP = ADP + CoA + H(+) [RHEA:18245]
